Lipid metabolism > glycerolipid biosynthesis > phosphatidate > endoplasmic reticulum phosphatidate biosynthesis > lysophosphatidate acyltransferase (LPAT)
Musa acuminata, MapMan bin assignment (PLAZA 5.0)

Identifier: 5.2.1.2.4
Parent bin: Lipid metabolism > glycerolipid biosynthesis > phosphatidate > endoplasmic reticulum phosphatidate biosynthesis

Genes assigned to this bin (5):
Ma01_g04020, Ma11_g14490, Ma02_g04830, Ma08_g31690, Ma04_g06970
